Pathway: Tryptophan metabolism - Streptomyces fagopyri
KEGG pathway sfy00380
Organism: Streptomyces fagopyri (Prokaryotes > Bacteria > Actinomycetota > Streptomyces)
Derived from the reference map by orthology, which does not show that the pathway is active here.
Only part of this genome's gene assignments is listed here.
Class: Metabolism > Amino acid metabolism

Reactions
- L-Tryptophan => L-Formylkynurenine. L-Tryptophan + Oxygen <=> L-Formylkynurenine (R00678, EC 1.13.11.11). Catalysed by tryptophan 2,3-dioxygenase: GFH48_19520.
- 3-Hydroxy-L-kynurenine => 3-Hydroxyanthranilate. 3-Hydroxy-L-kynurenine + H2O <=> 3-Hydroxyanthranilate + L-Alanine (R02668, EC 3.7.1.3). Catalysed by kynureninase: kynU (GFH48_19515).
- 3-Hydroxyanthranilate => Cinnavalininate. 2 3-Hydroxyanthranilate + 4 Oxygen <=> Cinnavalininate + 2 Superoxide + 2 Hydrogen peroxide + 2 H+ (R02670, EC 1.11.1.21, 1.11.1.6). Catalysed by catalase: GFH48_15015, GFH48_15720; catalase-peroxidase: katG (GFH48_03670).
- Indole-3-acetaldehyde => Indole-3-acetate. Indole-3-acetaldehyde + NAD+ + H2O <=> Indole-3-acetate + NADH + H+ (R02678, EC 1.2.1.3). Catalysed by aldehyde dehydrogenase (NAD+): GFH48_04640, GFH48_16330, GFH48_18780, GFH48_28260, GFH48_31770, GFH48_34730, GFH48_37430.
- L-Formylkynurenine => Formylanthranilate. L-Formylkynurenine + H2O <=> Formylanthranilate + L-Alanine (R03936, EC 3.7.1.3). Catalysed by kynureninase: kynU.
- L-Kynurenine => Anthranilate. L-Kynurenine + H2O <=> Anthranilate + L-Alanine (R00987, EC 3.7.1.3). Catalysed by kynureninase: kynU.
- 2-Oxoadipate => Glutaryl-CoA. 2-Oxoadipate + CoA + NAD+ <=> Glutaryl-CoA + CO2 + NADH + H+ (R01933, EC 1.2.1.-). Catalysed by dihydrolipoyl dehydrogenase: lpdA (GFH48_05975), lpdA (GFH48_29050).
- Glutaryl-CoA => Crotonoyl-CoA. Glutaryl-CoA + Electron-transferring flavoprotein <=> Crotonoyl-CoA + Reduced electron-transferring flavoprotein + CO2 (R02488, EC 1.3.8.6). Catalysed by glutaryl-CoA dehydrogenase: GFH48_31500.
- Crotonoyl-CoA => (S)-3-Hydroxybutanoyl-CoA. (S)-3-Hydroxybutanoyl-CoA <=> Crotonoyl-CoA + H2O (R03026, EC 4.2.1.17). Catalysed by enoyl-CoA hydratase: GFH48_13675; 3-hydroxyacyl-CoA dehydrogenase / enoyl-CoA hydratase / 3-hydroxybutyryl-CoA epimerase: GFH48_08250.
- (S)-3-Hydroxybutanoyl-CoA => Acetoacetyl-CoA. (S)-3-Hydroxybutanoyl-CoA + NAD+ <=> Acetoacetyl-CoA + NADH + H+ (R01975, EC 1.1.1.35). Catalysed by 3-hydroxyacyl-CoA dehydrogenase / enoyl-CoA hydratase / 3-hydroxybutyryl-CoA epimerase: GFH48_08250.
- Acetoacetyl-CoA => Acetyl-CoA. 2 Acetyl-CoA <=> CoA + Acetoacetyl-CoA (R00238, EC 2.3.1.9). Catalysed by acetyl-CoA C-acetyltransferase: GFH48_04700, GFH48_08255, GFH48_13970, GFH48_24095, GFH48_28200, GFH48_29865, GFH48_37085.
- 5-Hydroxyindoleacetaldehyde => 5-Hydroxyindoleacetate. 5-Hydroxyindoleacetaldehyde + NAD+ + H2O <=> 5-Hydroxyindoleacetate + H+ + NADH (R04903, EC 1.2.1.3). Catalysed by aldehyde dehydrogenase (NAD+): GFH48_04640, GFH48_16330, GFH48_18780, GFH48_28260, GFH48_31770, GFH48_34730, GFH48_37430.
